Spiroplasma citri R8-A2

Carbohydrate-active enzymes of this genome, by CAZy family (locus or protein name [GenBank protein]).
Taxonomy ID: 2133
Lineage: cellular organisms; Bacteria; Bacillati; Mycoplasmatota; Mollicutes; Entomoplasmatales; Spiroplasmataceae; Spiroplasma
Glycoside Hydrolases (GH) in 2 proteins; GlycosylTransferases (GT) in 1 proteins

GH1 (1): SCITRI_00120 (BgL) (fragment) [APE74038.1]
GH13 (1): SCITRI_00467 [APE74372.1]
GTnc (1): SCITRI_00359 (CpS) [APE74268.1]